Cellular respiration > oxidative phosphorylation > NADH dehydrogenase complex > non-core modules > beta subcomplex > component NDUFB7
Brassica oleracea, MapMan bin assignment (PLAZA 5.0)

Identifier: 2.4.1.4.2.5
Parent bin: Cellular respiration > oxidative phosphorylation > NADH dehydrogenase complex > non-core modules > beta subcomplex

Genes assigned to this bin (3):
- BolC7t43802H
- BolC2t11096H
- BolC9t55922H
